# Biosynthesis of ansamycins - Streptomyces harbinensis
KEGG pathway shar01051
Organism: Streptomyces harbinensis (Prokaryotes > Bacteria > Actinomycetota > Streptomyces)
Genes are placed on KEGG's reference pathway by orthology. The organism may not use every step.
Only part of this genome's gene assignments is listed here.
Class: Metabolism > Metabolism of terpenoids and polyketides

Reactions
- Aminofructose 6-phosphate => Iminoerythrose 4-phosphate. Aminofructose 6-phosphate + D-Ribose 5-phosphate <=> Iminoerythrose 4-phosphate + Sedoheptulose 7-phosphate (R06590, EC 2.2.1.1). Catalysed by transketolase: HUT13_05050, tkt (HUT13_08700), HUT13_09555, HUT13_09560, HUT13_20075.
